Valine, leucine and isoleucine biosynthesis in Collimonas fungivorans (strain Ter331)
Subsystem of Path2Models BMID000000142025, a genome-scale metabolic model of Collimonas fungivorans (strain Ter331). It holds 24 reactions and 35 genes.
The model assigns no subsystems; reactions are grouped by the KEGG pathway of their KEGG reaction, so a group may be only a fragment of its pathway. Arrows are two-way because the pipeline did not curate directions.

reaction | equation | compartment | EC | gene rule | PMID
MNXR15483_i: R03898 | H2O + citraconate(2-) <-> D-erythro-3-methylmalate(2-) | intracellular | 4.2.1.35 | CFU_1866 or CFU_1867 | -
MNXR14719_i: (2R,3S)-3-methylmalate:NAD+ oxidoreductase | NADH(2-) + CO(2) + 2-oxobutanoate <-> D-erythro-3-methylmalate(2-) + NAD(+) | intracellular | 1.1.1.85, 1.1.1.n5 | CFU_1868 | -
MNXR5732_i: L-leucine:NAD+ oxidoreductase (deaminating) | H(+) + NADH(2-) + NH4(+) + 4-methyl-2-oxopentanoate <-> L-leucine zwitterion + H2O + NAD(+) | intracellular | 1.4.1.9 | CFU_0193 or CFU_3789 or MetaCyc_GJNH_192_MONOMER | -
MNXR31792_i: L-Leucine:2-oxoglutarate aminotransferase | 4-methyl-2-oxopentanoate + L-glutamate <-> L-leucine zwitterion + 2-oxoglutarate | intracellular | 2.6.1.42, 2.6.1.6, 2.6.1.67 | CFU_3789 or CFU_0193 or MetaCyc_GJNH_3825_MONOMER | -
MNXR32586_i: L-Valine:2-oxoglutarate aminotransferase | 3-methyl-2-oxobutanoate + L-glutamate <-> L-valine zwitterion + 2-oxoglutarate | intracellular | 2.6.1.42, 2.6.1.6 | CFU_3789 or CFU_0193 or CFU_2458 or MetaCyc_GJNH_3825_MONOMER | -
MNXR31743_i: L-Isoleucine:2-oxoglutarate aminotransferase | 2-oxoglutarate + L-isoleucine zwitterion <-> (S)-3-methyl-2-oxovalerate + L-glutamate | intracellular | 2.6.1.42, 2.6.1.67 | CFU_3789 or CFU_0193 or MetaCyc_GJNH_3825_MONOMER | -
MNXR1536_i: (R)-2,3-Dihydroxy-3-methylpentanoate hydro-lyase | H2O + (S)-3-methyl-2-oxovalerate <-> (2R,3R)-2,3-dihydroxy-3-methylpentanoate | intracellular | 4.2.1.9 | CFU_1687 or MetaCyc_GJNH_1313_MONOMER or MetaCyc_GJNH_1697_MONOMER | -
MNXR15892_i: (R)-2,3-Dihydroxy-3-methylpentanoate:NADP+ oxidoreductase (isomerizing) | H(+) + (R)-3-hydroxy-3-methyl-2-oxopentanoate + NADPH <-> (2R,3R)-2,3-dihydroxy-3-methylpentanoate + NADP(+) | intracellular | 1.1.1.86 | CFU_1263 | -
MNXR15675_i: (R)-2,3-Dihydroxy-3-methylbutanoate:NADP+ oxidoreductase (isomerizing) | H(+) + 3-hydroxy-3-methyl-2-oxobutanoate + NADPH <-> NADP(+) + 2,3-dihydroxy-3-methylbutanoate | intracellular | 1.1.1.86 | CFU_1263 | -
MNXR1535_i: 2,3-Dihydroxy-3-methylbutanoate hydro-lyase | 2,3-dihydroxy-3-methylbutanoate <-> H2O + 3-methyl-2-oxobutanoate | intracellular | 4.2.1.9 | CFU_1687 or MetaCyc_GJNH_1313_MONOMER or MetaCyc_GJNH_1697_MONOMER | -
MNXR3135_i: acetyl-CoA:3-methyl-2-oxobutanoate C-acetyltransferase (thioester-hydrolysing, carboxymethyl-forming) | H2O + acetyl-CoA(4-) + 3-methyl-2-oxobutanoate <-> H(+) + CoA + (2S)-2-isopropylmalate(2-) | intracellular | 2.3.3.13, 4.1.3.12 | CFU_1270 or CFU_1522 or MetaCyc_GJNH_1277_MONOMER or MetaCyc_GJNH_1530_MONOMER | -
MNXR3134_i: 2-Isopropylmalate hydro-lyase | (2S)-2-isopropylmalate(2-) <-> 2-isopropylmaleate(2-) + H2O | intracellular | 4.2.1.33 | CFU_1866 or CFU_1867 or MetaCyc_GJNH_1879_MONOMER or MetaCyc_GJNH_1880_MONOMER | -
MNXR3133_i: 3-Isopropylmalate hydro-lyase | (2R,3S)-3-isopropylmalate(2-) <-> 2-isopropylmaleate(2-) + H2O | intracellular | 4.2.1.33 | CFU_1866 or CFU_1867 or MetaCyc_GJNH_1879_MONOMER or MetaCyc_GJNH_1880_MONOMER | -
MNXR5342_i: L-Valine:pyruvate aminotransferase | 3-methyl-2-oxobutanoate + L-alanine zwitterion <-> L-valine zwitterion + pyruvate | intracellular | 2.6.1.66 | CFU_2458 or CFU_0193 or CFU_3789 or MetaCyc_GJNH_2555_MONOMER | -
MNXR385_i: pyruvate:2-oxobutanoate acetaldehydetransferase (decarboxylating) | H(+) + 2-oxobutanoate + pyruvate <-> (S)-2-hydroxy-2-ethyl-3-oxobutanoate + CO(2) | intracellular | 2.2.1.6, 4.1.3.18 | CFU_1261 or CFU_1262 or CFU_2002 or CFU_2016 or MetaCyc_GJNH_1268_MONOMER or MetaCyc_GJNH_1269_MONOMER or MetaCyc_GJNH_1953_MONOMER or MetaCyc_GJNH_2015_MONOMER or MetaCyc_GJNH_2029_MONOMER | -
MNXR15893_i: (S)-2-Aceto-2-hydroxybutanoate:NADP+ oxidoreductase (isomerizing) | (S)-2-hydroxy-2-ethyl-3-oxobutanoate <-> (R)-3-hydroxy-3-methyl-2-oxopentanoate | intracellular | 1.1.1.86, 5.4.99.3 | CFU_1263 | -
MNXR392_i: pyruvate:pyruvate acetaldehydetransferase (decarboxylating) | H(+) + 2 pyruvate <-> CO(2) + 2-acetyllactate | intracellular | 2.2.1.6, 4.1.3.18 | CFU_1261 or CFU_1262 or CFU_2002 or CFU_2016 or MetaCyc_GJNH_1268_MONOMER or MetaCyc_GJNH_1269_MONOMER or MetaCyc_GJNH_1953_MONOMER or MetaCyc_GJNH_2015_MONOMER or MetaCyc_GJNH_2029_MONOMER | -
MNXR6714_i: 2-Acetolactate methylmutase | 3-hydroxy-3-methyl-2-oxobutanoate <-> 2-acetyllactate | intracellular | 1.1.1.86, 5.4.99.3 | CFU_1263 | -
MNXR3962_i: R01652 | H(+) + (2S)-2-isopropyl-3-oxosuccinate(2-) <-> CO(2) + 4-methyl-2-oxopentanoate | intracellular | 1.1.1.85 | CFU_1868 | -
MNXR14818_i: L-Valine:NAD+ oxidoreductase(deaminating) | H(+) + NADH(2-) + NH4(+) + 3-methyl-2-oxobutanoate <-> L-valine zwitterion + H2O + NAD(+) | intracellular | 1.4.1.23, 1.4.1.9 | CFU_0193 or CFU_2458 or CFU_3789 | -
MNXR3132_i: 3-Isopropylmalate:NAD+ oxidoreductase | H(+) + NADH(2-) + (2S)-2-isopropyl-3-oxosuccinate(2-) <-> NAD(+) + (2R,3S)-3-isopropylmalate(2-) | intracellular | 1.1.1.85 | CFU_1868 or MetaCyc_GJNH_1881_MONOMER | -
MNXR14982_i: L-Isoleucine:NAD+ oxidoreductase(deaminating) | H2O + L-isoleucine zwitterion + NAD(+) <-> H(+) + NADH(2-) + NH4(+) + (S)-3-methyl-2-oxovalerate | intracellular | 1.4.1.9 | CFU_0193 or CFU_3789 | -
MNXR5058_i: L-threonine ammonia-lyase (2-oxobutanoate-forming) | NH4(+) + 2-oxobutanoate <-> L-threonine zwitterion | intracellular | 4.3.1.19 | CFU_0328 or CFU_0624 or CFU_1588 or MetaCyc_GJNH_327_MONOMER or MetaCyc_GJNH_626_MONOMER or MetaCyc_GJNH_1596_MONOMER | -
MNXR7636_i: (R)-2-Methylmalate hydro-lyase | H2O + citraconate(2-) <-> D-citramalate(2-) | intracellular | 4.2.1.35 | CFU_1866 or CFU_1867 | -